A KEGG organism pathway
Organism: Luteibacter rhizovicinus DSM 16549 (Prokaryotes > Bacteria > other Gammaproteobacteria > Luteibacter)
Derived from the reference map by orthology, which does not show that the pathway is active here.

[Genes]
  BJI69_00650: hypothetical protein [K12340]
  BJI69_06945: type I secretion protein TolC [K12340]
  BJI69_09955: type I secretion protein TolC [K12340]
  BJI69_20470: type II secretion system protein GspD [K02453]
  BJI69_20560: type II secretion system protein GspD [K02453]
  BJI69_05100: type II secretion system protein GspD [K02453]
  BJI69_05145: type II secretion system protein GspF [K02455]
  BJI69_05140: type II secretion system protein GspG [K02456]
  BJI69_05135: type II secretion system protein GspH [K02457]
  BJI69_20490: hypothetical protein [K02458]
  BJI69_05130: hypothetical protein [K02458]
  BJI69_20485: hypothetical protein [K02459]
  BJI69_05125: general secretion pathway protein GspJ [K02459]
  BJI69_20480: hypothetical protein [K02460]
  BJI69_05120: general secretion pathway protein GspK [K02460]
  BJI69_05115: hypothetical protein [K02461]
  BJI69_05110: general secretion pathway protein GspM [K02462]
  BJI69_08585: type II secretion system protein E [K02454; EC 7.4.2.8]
  BJI69_05150: type II secretion system protein GspE [K02454; EC 7.4.2.8]
  BJI69_02790: protein-export membrane protein SecD [K03072]
  BJI69_02785: protein-export membrane protein SecF [K03074]
  BJI69_12005: preprotein translocase subunit SecE [K03073]
  BJI69_15795: preprotein translocase subunit SecG [K03075]
  BJI69_12170: preprotein translocase subunit SecY [K03076]
  BJI69_02795: preprotein translocase subunit YajC [K03210]
  BJI69_07245: membrane protein insertase YidC [K03217]
  BJI69_03655: preprotein translocase subunit SecA [K03070; EC 7.4.2.8]
  BJI69_05415: protein-export chaperone SecB [K03071]
  BJI69_00795: signal recognition particle protein [K03106; EC 3.6.5.4]
  BJI69_09515: Sec-independent protein translocase TatA [K03116]
  BJI69_09525: twin arginine-targeting protein translocase TatC [K03118]
  BJI69_13860: hypothetical protein [K03194]
  BJI69_13850: hypothetical protein [K03198]
  BJI69_13875: type IV secretion system protein VirB9 [K03204]
  BJI69_13835: type VI secretion protein [K03201]
  BJI69_13880: hypothetical protein [K03203]
  BJI69_13870: hypothetical protein [K03195]
  BJI69_13845: hypothetical protein [K03199; EC 7.4.2.8]
  BJI69_13865: P-type DNA transfer ATPase VirB11 [K03196; EC 7.4.2.8]
  BJI69_13790: hypothetical protein [K03205; EC 7.4.2.8]
  BJI69_17905: type IV secretion protein Rhs [K11904]
  BJI69_17870: hypothetical protein [K11903]
  BJI69_17930: hypothetical protein [K11891]
  BJI69_17925: hypothetical protein [K11892]
  BJI69_17890: ClpV1 family T6SS ATPase [K11907]

This pathway is Bacterial secretion system - Luteibacter rhizovicinus DSM 16549.
KEGG pathway lrz03070
Class: Environmental Information Processing > Membrane transport
